One subsystem of AGORA2 Rothia aeria F0474, a genome-scale metabolic model of Rothia aeria F0474, version 2.01: 11 reactions and 10 genes.

1. acyl-carrier protein synthase, EC 2.7.8.7
   apoprotein + CoA → acyl carrier protein + H+ + adenosine 3,5-bismonophosphate(4-)  (cytosol)
   Genes: g.24422.CDS.1500

2. pantothenate synthase, EC 6.3.2.1
   beta-alanine + ATP + (R)-Pantoate → AMP + H+ + (R)-Pantothenate + Diphosphate  (cytosol)
   Genes: 1125724.3.1495.peg

3. Pantothenate Kinase, EC 2.7.1.33
   ATP + (R)-Pantothenate → D-4-Phosphopantothenate + ADP + H+  (cytosol)
   Genes: 1125724.3.1721_7.peg

4. Phosphopantothenate-Cysteine Ligase, EC 6.3.2.-, 6.3.2.5
   D-4-Phosphopantothenate + ATP + L-cysteine → N-((R)-4-Phosphopantothenoyl)-L-cysteine + AMP + H+ + Diphosphate  (cytosol)
   Genes: 1125724.3.peg.270

5. Phosphopantothenoylcysteine Decarboxylase, EC 4.1.1.36
   N-((R)-4-Phosphopantothenoyl)-L-cysteine + H+ → CO2 + Pantetheine 4-phosphate  (cytosol)
   Genes: 1125724.3.270.peg

6. Phosphopantetheine Adenylyltransferase (Ec 2.7.7.3)
   ATP + H+ + Pantetheine 4-phosphate → Dephospho-CoA + Diphosphate  (cytosol)
   Genes: 1125724.3.1000_15.peg or 1125724.3.582_16.peg

7. Dephospho Coenzyme A Kinase, EC 2.7.1.24
   ATP + Dephospho-CoA → ADP + CoA + H+  (cytosol)
   Genes: 1125724.3.130_12.peg

8. ATP:Pantothenate 4-Phosphotransferase, EC 2.7.1.33
   ATP + pantetheine ⇌ ADP + H+ + Pantetheine 4-phosphate  (cytosol)
   Genes: 1125724.3.1721_7.peg

9. (R)-4-Phosphopantothenate:L-Cysteine Ligase Ec:6.3.2.5
   D-4-Phosphopantothenate + CTP + L-cysteine → N-((R)-4-Phosphopantothenoyl)-L-cysteine + CMP + H+ + Diphosphate  (cytosol)
   Genes: 1125724.3.270.peg

10. 2 dehydropantoate formaldehyde lyase 3 methyl 2 oxobutanoate forming
   2-Dehydropantoate ⇌ 3-methyl-2-oxobutanoate + formaldehyde  (cytosol)
   Genes: g.24422.CDS.1289

11. 3-methyl-2-oxobutanoate hydroxymethyltransferase, EC 2.1.2.11
   3-methyl-2-oxobutanoate + H2O + 5,10-Methylenetetrahydrofolate → 2-Dehydropantoate + 5,6,7,8-Tetrahydrofolate  (cytosol)
   Genes: 1125724.3.1857.peg

Subsystem: CoA synthesis